Lipoate biosynthesis in Aliiroseovarius crassostreae S044

Genome GCF_025137635.1 (Alphaproteobacteria); 2 of 3 orthologous groups present.

- LipA, Lipoate synthase (COG0320; EC 2.8.1.8): K3J57_RS06240 (WP_259794473.1, 317 aa)
  [[Fe-S] cluster scaffold protein carrying a second [4Fe-4S](2+) cluster] + N(6)-octanoyl-L-lysyl-[protein] + 2 oxidized [2Fe-2S]-[ferredoxin] + 2 S-adenosyl-L-methionine + 4 H(+) = [[Fe-S] cluster scaffold protein] + N(6)-[(R)-dihydrolipoyl]-L-lysyl-[protein] + 4 Fe(3+) + 2 hydrogen sulfide + 2 5'-deoxyadenosine + 2 L-methionine + 2 reduced [2Fe-2S]-[ferredoxin]
- LipB, Lipoate-protein ligase B (COG0321; EC 2.3.1.181): K3J57_RS10080 (WP_259795669.1, 223 aa)
  octanoyl-[ACP] + L-lysyl-[protein] = N(6)-octanoyl-L-lysyl-[protein] + holo-[ACP] + H(+)
Not found in this genome: LplA (COG0095)
